MapMan bin: Protein homeostasis > ubiquitin-proteasome system > N-degron pathways > Arg/N-degron pathway > Arg/N-recognin activities > type-I-residues E3 ubiquitin ligase (PRT6)
Species: Spirodela polyrhiza
Database: MapMan bin assignment (MapMan store resource 545)
Identifier: 19.2.1.2.2.1
Parent bin: Protein homeostasis > ubiquitin-proteasome system > N-degron pathways > Arg/N-degron pathway > Arg/N-recognin activities

Genes assigned to this bin (1):
- spipo23g0017300
